One subsystem of EMBL GEMs Kushneria aurantia DSM 21353, a genome-scale metabolic model of Kushneria aurantia DSM 21353: 24 reactions and 8 genes.
The model file names no subsystems; reactions are grouped by the subsystem or pathway that their identifiers have in BiGG, VMH, KEGG or MetaCyc, so a group may be only a fragment of its pathway.

1. 3,4DHBZt2
   3,4-Dihydroxybenzoate [extracellular space] <=> 3,4-Dihydroxybenzoate [periplasm]

2. 4-Hydroxybenzoate transport (extracellular)
   4-Hydroxybenzoate [extracellular space] <=> 4-Hydroxybenzoate [periplasm]
   Genes: WP_019951770.1

3. Adenosine transport via diffusion (extracellular to periplasm)
   Adenosine [extracellular space] <=> Adenosine [periplasm]
   Genes: WP_019951541.1

4. Benzoate transport via diffusion (extracellular to periplasm)
   Benzoate [extracellular space] <=> Benzoate [periplasm]
   Genes: WP_019951770.1

5. CHOLS LPAREN ex RPAREN
   Choline sulfate [extracellular space] <=> Choline sulfate [periplasm]
   Genes: WP_019951674.1

6. Chloramphenicol transport via TolC system
   Chloramphenicol [periplasm] + H+ [periplasm] => H+ [cytosol] + Chloramphenicol [extracellular space]
   Genes: WP_019950355.1 and WP_019950356.1 and WP_019951317.1

7. Deoxyadenosine transport via diffusion (extracellular to periplasm)
   Deoxyadenosine [extracellular space] <=> Deoxyadenosine [periplasm]
   Genes: WP_019951541.1

8. Deoxycytidine transport via diffusion (extracellular to periplasm)
   Deoxycytidine [extracellular space] <=> Deoxycytidine [periplasm]
   Genes: WP_019951541.1

9. Fatty acid (dodecanoate) transport via facilitated irreversible diffusion (extracellular to periplasm)
   Dodecanoate (n-C12:0) [extracellular space] => Dodecanoate (n-C12:0) [periplasm]

10. Doxorubicin transport via TolC system
   Doxorubicin [periplasm] + H+ [periplasm] => H+ [cytosol] + Doxorubicin [extracellular space]
   Genes: WP_019950355.1 and WP_019950356.1 and WP_019951317.1

11. Deoxyuridine transport via diffusion (extracellular to periplasm)
   Deoxyuridine [extracellular space] <=> Deoxyuridine [periplasm]
   Genes: WP_019951541.1

12. Fusidic acid transport via TolC system
   Fusidic acid [periplasm] + H+ [periplasm] => H+ [cytosol] + Fusidic acid [extracellular space]
   Genes: WP_019950355.1 and WP_019950356.1 and WP_019951317.1

13. Guanine transport via diffusion (extracellular to periplasm)
   Guanine [extracellular space] <=> Guanine [periplasm]
   Genes: WP_019951541.1 or WP_019951770.1

14. 4-hydroxyphenylacetate transport via diffusion (extracellular to periplasm)
   4-Hydroxyphenylacetate [extracellular space] <=> 4-Hydroxyphenylacetate [periplasm]
   Genes: WP_019951925.1 or WP_019952426.1

15. Inosine transport via diffusion (extracellular to periplasm)
   Inosine [extracellular space] <=> Inosine [periplasm]
   Genes: WP_019951541.1

16. Minocycline transport via TolC system
   H+ [periplasm] + Minocycline [periplasm] => H+ [cytosol] + Minocycline [extracellular space]
   Genes: WP_019950355.1 and WP_019950356.1 and WP_019951317.1

17. Protoheme transport irreversible out via diffusion (periplasm to extracellular)
   Protoheme [periplasm] => Protoheme [extracellular space]

18. Toluene  outer membrane porin transport
   Toluene [extracellular space] <=> Toluene [periplasm]
   Genes: WP_019951770.1

19. Tetracycline transport via TolC system
   H+ [periplasm] + Tetracycline [periplasm] => H+ [cytosol] + Tetracycline [extracellular space]
   Genes: WP_019950355.1 and WP_019950356.1 and WP_019951317.1

20. Uridine transport via diffusion (extracellular to periplasm)
   Uridine [extracellular space] <=> Uridine [periplasm]
   Genes: WP_019951541.1

21. Novobiocin transport via diffusion (extracellular to periplasm)
   Novobiocin [extracellular space] <=> Novobiocin [periplasm]
   Genes: none (spontaneous)

22. Novobiocin transport via TolC system
   H+ [periplasm] + Novobiocin [periplasm] => H+ [cytosol] + Novobiocin [extracellular space]
   Genes: WP_019950355.1 and WP_019950356.1 and WP_019951317.1

23. Rifampin transport via diffusion (extracellular to periplasm)
   Rifampin [extracellular space] <=> Rifampin [periplasm]
   Genes: none (spontaneous)

24. Rifampin transport via TolC system
   H+ [periplasm] + Rifampin [periplasm] => H+ [cytosol] + Rifampin [extracellular space]
   Genes: WP_019950355.1 and WP_019950356.1 and WP_019951317.1

Genes: WP_019951770.1, WP_019951541.1, WP_019951674.1, WP_019950355.1, WP_019950356.1, WP_019951317.1, WP_019951925.1, WP_019952426.1

Subsystem: Transport, Outer Membrane